# Sphingolipid metabolism - Fermentimonas caenicola
KEGG pathway pbt00600
Organism: Fermentimonas caenicola (Prokaryotes > Bacteria > Bacteroidota > Fermentimonas)
The steps and any description are KEGG's general ones. This genome's genes are matched to them by orthology.
Only part of this genome's gene assignments is listed here.
Class: Metabolism > Lipid metabolism

Reactions
Glucosylceramide => N-Acylsphingosine. Glucosylceramide + H2O <=> D-Glucose + N-Acylsphingosine (R01498, EC 3.2.1.45). Catalysed by glucosylceramidase: neg-1 (ING2E5B_0331).
Gangliotriaosylceramide-II3 sulfate => Lactosylceramide sulfate. Gangliotriaosylceramide-II3 sulfate + H2O <=> Lactosylceramide sulfate + N-Acetyl-D-galactosamine (R12963, EC 3.2.1.52). Catalysed by hexosaminidase: ING2E5B_0019.
GM4 => Galactosylceramide. Galactosylceramide + N-Acetylneuraminate <=> GM4 + H2O (R04018, EC 3.2.1.18). Catalysed by sialidase-1: nanH (ING2E5B_2373).
Globoside => alpha-D-Galactosyl-(1->4)-beta-D-galactosyl-(1->4)-beta-D-glucosyl-(1<->1)-ceramide. alpha-D-Galactosyl-(1->4)-beta-D-galactosyl-(1->4)-beta-D-glucosyl-(1<->1)-ceramide + N-Acetyl-D-galactosamine <=> Globoside + H2O (R04184, EC 3.2.1.52). Catalysed by hexosaminidase: ING2E5B_0019.
N-Acetyl-D-galactosaminyl-(N-acetylneuraminyl)-D-galactosyl-D-glucosylceramide => GM3. N-Acetyl-D-galactosaminyl-(N-acetylneuraminyl)-D-galactosyl-D-glucosylceramide + H2O <=> GM3 + N-Acetyl-D-galactosamine (R04586, EC 3.2.1.52). Catalysed by hexosaminidase: ING2E5B_0019.
GM3 => Lactosylceramide. Lactosylceramide + N-Acetylneuraminate <=> GM3 + H2O (R03491, EC 3.2.1.18). Catalysed by sialidase-1: nanH.
GA2 => Lactosylceramide. GA2 + H2O <=> Lactosylceramide + N-Acetyl-D-galactosamine (R03492, EC 3.2.1.52). Catalysed by hexosaminidase: ING2E5B_0019.
D-Glucosylsphingosine => Sphingosine. D-Glucosylsphingosine + H2O <=> D-Glucose + Sphingosine (R13178, EC 3.2.1.45). Catalysed by glucosylceramidase: neg-1.
